A KEGG organism pathway
Organism: Vibrio neocaledonicus (Prokaryotes > Bacteria > other Gammaproteobacteria > Vibrio)
Genes are placed on KEGG's reference pathway by orthology. The organism may not use every step.
Only part of this genome's gene assignments is listed here.

Genes:
D3H41_05145: NADP-dependent isocitrate dehydrogenase [K00031; EC 1.1.1.42]
D3H41_14740: alanine--glyoxylate aminotransferase family protein [K00830; EC 2.6.1.44, 2.6.1.45, 2.6.1.51]
D3H41_17135: hydroxymethylglutaryl-CoA lyase [K01640; EC 4.1.3.4]
D3H41_19540: hydroxymethylglutaryl-CoA lyase [K01640; EC 4.1.3.4]
D3H41_01750: long-chain fatty acid--CoA ligase [K01897; EC 6.2.1.3]
fadD (D3H41_04445): long-chain-fatty-acid--CoA ligase FadD [K01897; EC 6.2.1.3]
D3H41_10745: long-chain fatty acid--CoA ligase [K01897; EC 6.2.1.3]
D3H41_19645: long-chain fatty acid--CoA ligase [K01897; EC 6.2.1.3]
D3H41_15775: NAD(+) diphosphatase [K03426; EC 3.6.1.22]
D3H41_24215: catalase [K03781; EC 1.11.1.6]
D3H41_11645: superoxide dismutase [Fe] [K04564; EC 1.15.1.1]
D3H41_15525: superoxide dismutase [K04564; EC 1.15.1.1]
D3H41_23735: superoxide dismutase [K04565; EC 1.15.1.1]

The pathway described above: Peroxisome - Vibrio neocaledonicus
KEGG pathway vnl04146
Class: Cellular Processes > Transport and catabolism
